Amino sugar and nucleotide sugar metabolism - Shinella zoogloeoides
KEGG pathway szo00520
Organism: Shinella zoogloeoides (Prokaryotes > Bacteria > Alphaproteobacteria > Shinella)
Derived from the reference map by orthology, which does not show that the pathway is active here.
Class: Metabolism > Carbohydrate metabolism

UDP-MurNAc biosynthesis, Fru-6P => UDP-MurNAc (module M00995, complete in this genome):
1) D-Fructose 6-phosphate => D-Glucosamine 6-phosphate. L-Glutamine + D-Fructose 6-phosphate <=> L-Glutamate + D-Glucosamine 6-phosphate (R00768, EC 2.6.1.16). Catalysed by glutamine---fructose-6-phosphate transaminase (isomerizing): glmS (K8M09_07950), K8M09_10330.
2) D-Glucosamine 6-phosphate <=> alpha-D-Glucosamine 1-phosphate. alpha-D-Glucosamine 1-phosphate <=> D-Glucosamine 6-phosphate (R02060, EC 5.4.2.10). Catalysed by phosphoglucosamine mutase: glmM (K8M09_13415).
3) alpha-D-Glucosamine 1-phosphate => N-Acetyl-alpha-D-glucosamine 1-phosphate. Acetyl-CoA + alpha-D-Glucosamine 1-phosphate <=> CoA + N-Acetyl-alpha-D-glucosamine 1-phosphate (R05332, EC 2.3.1.157). Catalysed by bifunctional UDP-N-acetylglucosamine pyrophosphorylase / glucosamine-1-phosphate N-acetyltransferase: glmU (K8M09_07945).
4) N-Acetyl-alpha-D-glucosamine 1-phosphate => UDP-N-acetyl-alpha-D-glucosamine. UTP + N-Acetyl-alpha-D-glucosamine 1-phosphate <=> Diphosphate + UDP-N-acetyl-alpha-D-glucosamine (R00416, EC 2.7.7.23). Catalysed by bifunctional UDP-N-acetylglucosamine pyrophosphorylase / glucosamine-1-phosphate N-acetyltransferase: glmU.
5) UDP-N-acetyl-alpha-D-glucosamine => UDP-N-acetyl-3-(1-carboxyvinyl)-D-glucosamine. Phosphoenolpyruvate + UDP-N-acetyl-alpha-D-glucosamine <=> UDP-N-acetyl-3-(1-carboxyvinyl)-D-glucosamine + Orthophosphate (R00660, EC 2.5.1.7). Catalysed by UDP-N-acetylglucosamine 1-carboxyvinyltransferase: murA (K8M09_01415).
6) UDP-N-acetyl-3-(1-carboxyvinyl)-D-glucosamine => UDP-N-acetylmuramate. UDP-N-acetylmuramate + NAD+ <=> UDP-N-acetyl-3-(1-carboxyvinyl)-D-glucosamine + NADH + H+ (R03191, EC 1.3.1.98). Catalysed by UDP-N-acetylmuramate dehydrogenase: murB (K8M09_10455). Alternatively: UDP-N-acetylmuramate + NADP+ <=> UDP-N-acetyl-3-(1-carboxyvinyl)-D-glucosamine + NADPH + H+ (R03192, EC 1.3.1.98). Catalysed by UDP-N-acetylmuramate dehydrogenase: murB.

UDP-Glc biosynthesis, Glc => UDP-Glc (module M00549, complete in this genome):
1) alpha-D-Glucose => alpha-D-Glucose 6-phosphate. ATP + alpha-D-Glucose <=> ADP + alpha-D-Glucose 6-phosphate (R01786, EC 2.7.1.2). Catalysed by glucokinase: K8M09_18440.
2) alpha-D-Glucose 6-phosphate <=> D-Glucose 1-phosphate. D-Glucose 1-phosphate <=> alpha-D-Glucose 6-phosphate (R00959, EC 5.4.2.2). Catalysed by phosphoglucomutase: K8M09_13920.
3) D-Glucose 1-phosphate <=> UDP-glucose. UTP + D-Glucose 1-phosphate <=> Diphosphate + UDP-glucose (R00289, EC 2.7.7.9). Catalysed by UTP--glucose-1-phosphate uridylyltransferase: galU (K8M09_13760).

UDP-Galf biosynthesis, UDP-Glc => UDP-Galf (module M01004, complete in this genome):
1) UDP-glucose <=> UDP-alpha-D-galactose (R00291, EC 5.1.3.2). Catalysed by UDP-glucose 4-epimerase: galE (K8M09_01250).
2) UDP-alpha-D-galactose <=> UDP-alpha-D-galactofuranose (R00505, EC 5.4.99.9). Catalysed by UDP-galactopyranose mutase: glf (K8M09_01960).

UDP-MurNAc biosynthesis, anhMurNAc => UDP-MurNAc (module M00996, partly present):
1) 1,6-Anhydro-N-acetyl-beta-muramate => N-Acetylmuramic acid 6-phosphate. ATP + 1,6-Anhydro-N-acetyl-beta-muramate + H2O <=> ADP + N-Acetylmuramic acid 6-phosphate (R12755, EC 2.7.1.170). Catalysed by anhydro-N-acetylmuramic acid kinase: K8M09_08710.
2) N-Acetylmuramic acid 6-phosphate => N-Acetylmuramate. Reaction R11785. No gene is listed for this step.
3) N-Acetylmuramate => N-Acetylmuramic acid alpha-1-phosphate. N-Acetylmuramate + ATP <=> N-Acetylmuramic acid alpha-1-phosphate + ADP (R11024, EC 2.7.1.221). Catalysed by N-acetylmuramate 1-kinase: tsaE (K8M09_17480).
4) N-Acetylmuramic acid alpha-1-phosphate => UDP-N-acetylmuramate. N-Acetylmuramic acid alpha-1-phosphate + UTP <=> UDP-N-acetylmuramate + Diphosphate (R11025, EC 2.7.7.99). Catalysed by N-acetyl-alpha-D-muramate 1-phosphate uridylyltransferase: K8M09_17475.

GDP-Man biosynthesis, Man => GDP-Man (module M01015, partly present):
1) D-Mannose => D-Mannose 6-phosphate. Reaction R01326. No gene is listed for this step.
2) D-Mannose 6-phosphate <=> D-Mannose 1-phosphate (R01818, EC 5.4.2.8). Catalysed by phosphomannomutase: K8M09_18705.
3) D-Mannose 1-phosphate <=> GDP-mannose. GTP + D-Mannose 1-phosphate <=> Diphosphate + GDP-mannose (R00885, EC 2.7.7.13). Catalysed by mannose-1-phosphate guanylyltransferase: K8M09_15765.

Further reactions:
- N-Acetyl-D-glucosamine 6-phosphate => D-Glucosamine 6-phosphate. N-Acetyl-D-glucosamine 6-phosphate + H2O <=> D-Glucosamine 6-phosphate + Acetate (R02059, EC 3.5.1.25). Catalysed by N-acetylglucosamine-6-phosphate deacetylase: nagA (K8M09_10335).
- N-Acetyl-D-glucosamine => N-Acetyl-alpha-D-glucosamine 1-phosphate. N-Acetyl-D-glucosamine + ATP <=> N-Acetyl-alpha-D-glucosamine 1-phosphate + ADP (R08968, EC 2.7.1.162, 2.7.1.-). Catalysed by N-acetylmuramate 1-kinase: tsaE.
- D-Glucosamine => D-Glucosamine 6-phosphate. ATP + D-Glucosamine <=> ADP + D-Glucosamine 6-phosphate (R01961, EC 2.7.1.8). Catalysed by glucosamine kinase: K8M09_10320.
- Chitobiose => N-Acetyl-D-glucosamine. Chitobiose + H2O <=> 2 N-Acetyl-D-glucosamine (R00022, EC 3.2.1.52). Catalysed by beta-N-acetylhexosaminidase: nagZ (K8M09_07100).
- N-Acetylmuramic acid 6-phosphate <=> N-Acetyl-D-glucosamine 6-phosphate. (R)-Lactate + N-Acetyl-D-glucosamine 6-phosphate <=> N-Acetylmuramic acid 6-phosphate + H2O (R08555, EC 4.2.1.126). Catalysed by N-acetylmuramic acid 6-phosphate etherase: K8M09_10315.
- alpha-D-Glucose 6-phosphate <=> beta-D-Fructose 6-phosphate (R02740, EC 5.3.1.9). Catalysed by glucose-6-phosphate isomerase: pgi (K8M09_00655).
- alpha-D-Glucose 6-phosphate <=> D-Fructose 6-phosphate (R13199, EC 5.3.1.9). Catalysed by glucose-6-phosphate isomerase: pgi.
- D-Glucose 1-phosphate <=> ADP-glucose. ATP + D-Glucose 1-phosphate <=> Diphosphate + ADP-glucose (R00948, EC 2.7.7.27). Catalysed by glucose-1-phosphate adenylyltransferase: glgC (K8M09_13910).
- UDP-L-arabinose <=> UDP-L-arabinofuranose (R09009, EC 5.4.99.9). Catalysed by UDP-galactopyranose mutase: glf.
- D-Mannose => D-Mannose 6-phosphate. Protein N(pi)-phospho-L-histidine + D-Mannose <=> Protein histidine + D-Mannose 6-phosphate (R02630, EC 2.7.1.191). Catalysed by mannose PTS system EIIA component: K8M09_17500.
- D-Fructose => D-Fructose 6-phosphate. ATP + D-Fructose <=> ADP + D-Fructose 6-phosphate (R00760, EC 2.7.1.4). Catalysed by fructokinase: K8M09_00650.

Compounds on the reference map, across all species:
UDP-glucose; D-Glucose; UDP-N-acetyl-alpha-D-glucosamine; UDP-alpha-D-galactose; D-Fructose 6-phosphate; D-Fructose; GDP-mannose; D-Glucose 1-phosphate; CMP-N-acetylneuraminate; N-Acetyl-D-glucosamine; D-Mannose; UDP-glucuronate; D-Xylose; UDP-D-xylose; D-Glucuronate; UDP-N-acetyl-D-galactosamine; D-Arabinose; L-Arabinose; alpha-D-Glucose; N-Acetylneuraminate; D-Mannose 6-phosphate; GDP-L-fucose; D-Glucosamine; D-Galacturonate; D-Glucosamine 6-phosphate; N-Acetyl-D-glucosamine 6-phosphate; GDP-glucose; alpha-D-Galactose 1-phosphate; Chitin; ADP-glucose; CDP-glucose; UDP-D-galacturonate; D-Mannose 1-phosphate; N-Acetyl-D-mannosamine; alpha-D-Glucose 6-phosphate; Pectin; Chitosan; UDP-L-arabinose; GDP-D-mannuronate; alpha-D-Galactose; Ferricytochrome b5; Ferrocytochrome b5; L-Fucose; UDP-N-acetylmuramate; N-Acetyl-D-galactosamine; UDP-N-acetyl-D-mannosamine; CDP-4-dehydro-6-deoxy-D-glucose; GDP-4-dehydro-6-deoxy-D-mannose; UDP-apiose; Chitobiose; CDP-abequose; UDP-L-rhamnose; GDP-L-galactose; 1,4-beta-D-Xylan; Arabinan; N-Acetylmuramate; GDP-6-deoxy-D-talose; L-Fucose 1-phosphate; GDP-6-deoxy-D-mannose; N-Glycoloyl-neuraminate; CDP-3,6-dideoxy-D-glucose; CDP-3,6-dideoxy-D-mannose; CMP-N-glycoloylneuraminate; UDP-alpha-D-galactofuranose; beta-L-Arabinose 1-phosphate; 1-Phospho-alpha-D-galacturonate; UDP-4-dehydro-6-deoxy-D-glucose; N-Acetyl-D-mannosamine 6-phosphate; CDP-4-dehydro-3,6-dideoxy-D-glucose; N-Acetyl-alpha-D-glucosamine 1-phosphate; UDP-N-acetyl-2-amino-2-deoxy-D-glucuronate; UDP-2-acetamido-4-dehydro-2,6-dideoxyglucose; UDP-2-acetamido-4-amino-2,4,6-trideoxy-alpha-D-glucose; UDP-N-acetyl-3-(1-carboxyvinyl)-D-glucosamine; D-Glucuronate 1-phosphate; D-Glucosaminide; alpha-D-Glucosamine 1-phosphate; UDP-N-acetyl-D-mannosaminouronate; N-Acetylneuraminate 9-phosphate; D-Galactosamine 6-phosphate; UDP-6-sulfoquinovose; UDP-N-acetyl-D-galactosaminuronic acid; GDP-L-gulose; UDP-L-Ara4N; UDP-L-Ara4FN; UDP-L-Ara4O; Undecaprenyl phosphate alpha-L-Ara4FN; Undecaprenyl phosphate alpha-L-Ara4N; alpha-D-Arabinopyranose 1-phosphate; N-Acetylmuramic acid 6-phosphate; GDP-D-arabinopyranose; CDP-4-dehydro-3,6-dideoxy-D-glucose epimer; CDP-ascarylose; UDP-4-keto-rhamnose; N-Acetyl-alpha-D-galactosamine 1-phosphate; UDP-L-arabinofuranose; UDP-2,3-diacetamido-2,3-dideoxy-alpha-D-glucuronate; UDP-2,3-diacetamido-2,3-dideoxy-alpha-D-mannuronate; 1,6-Anhydro-N-acetyl-beta-muramate; UDP-2-acetamido-2,6-dideoxy-beta-L-arabino-hexos-4-ulose; UDP-4-amino-4,6-dideoxy-N-acetyl-beta-L-altrosamine; UDP-2,4-bis(acetamido)-2,4,6-trideoxy-beta-L-altropyranose; 2,4-Bis(acetamido)-2,4,6-trideoxy-beta-L-altropyranose; Pseudaminic acid; CMP-pseudaminic acid; UDP-N,N'-diacetylbacillosamine; UDP-2-acetamido-3-amino-2,3-dideoxy-alpha-D-glucuronate; UDP-2-acetamido-2-deoxy-alpha-D-ribo-hex-3-uluronate; N,N'-Diacetyllegionaminate; CMP-N,N'-diacetyllegionaminate; 2,4-Diacetamido-2,4,6-trideoxy-D-mannopyranose; GDP-4-amino-4,6-dideoxy-alpha-D-mannose; GDP-4-acetamido-4,6-dideoxy-alpha-D-mannose; 3-Deoxy-D-glycero-D-galacto-non-2-ulopyranosonate; N-Acetylmuramic acid alpha-1-phosphate; 3-Deoxy-D-glycero-D-galacto-non-2-ulopyranosonate 9-phosphate; CMP-3-deoxy-D-glycero-D-galacto-non-2-ulopyranosonate; alpha-D-Galactosamine 1-phosphate

Modules complete in this genome:
- UDP-Glc biosynthesis, Glc => UDP-Glc (M00549)
- UDP-GlcNAc biosynthesis, prokaryotes, Fru-6P => UDP-GlcNAc (M00909)
- UDP-MurNAc biosynthesis, Fru-6P => UDP-MurNAc (M00995)
- UDP-Galf biosynthesis, UDP-Glc => UDP-Galf (M01004)

Related pathways:
- Glycolysis / Gluconeogenesis; Pentose and glucuronate interconversions; Fructose and mannose metabolism; Galactose metabolism; Ascorbate and aldarate metabolism; Starch and sucrose metabolism; Lipopolysaccharide biosynthesis; Peptidoglycan biosynthesis
